Organism: Ornithobacterium rhinotracheale DSM 15997, genome GCF_000265465.1 (Bacteroidota); 1 of 2 orthologous groups of one pathway present.

- AsnB, Asparagine synthetase B (glutamine-hydrolyzing) (COG0367; EC 6.3.5.4): ORNRH_RS00455 (WP_014789951.1, 556 aa)
  L-aspartate + L-glutamine + ATP + H2O = L-asparagine + L-glutamate + AMP + diphosphate + H(+)
Not found in this genome: AsnA (COG2502)

Pathway or system: Asparagine biosynthesis.
